Clusters of the STRING functional association network
Organism: Sphaceloma murrayae

Proteinase K-like catalytic domain, and SWIM zinc finger: CAC42_1393 (Subtilisin-like protease); CAC42_2043 (Subtilisin-like protease); CAC42_4915 (Cell morphogenesis protein PAG1); CAC42_3562 (Subtilisin-like protease); CAC42_1463 (Uncharacterized protein)
MHC class II antigen presentation, and Septin-type guanine nucleotide-binding (G) domain: CAC42_1350 (Peptidase A1 domain-containing protein); CAC42_1372 (Carboxypeptidase Y); CAC42_2015 (Carboxypeptidase); CAC42_1633 (Carboxypeptidase); CAC42_2669 (Uncharacterized protein); CAC42_766 (Carboxypeptidase); CAC42_4269 (NmrA domain-containing protein); CAC42_4401 (Rhizopuspepsin); CAC42_239 (Septin spn4); CAC42_262 (Aspartyl aminopeptidase); CAC42_4662 (Carboxypeptidase); CAC42_4701 (Uncharacterized protein); CAC42_4949 (Septin-type G domain-containing protein); CAC42_8047 (DNA replication regulator SLD2); CAC42_3098 (Arrestin_N domain-containing protein); CAC42_3920 (Septin-type G domain-containing protein); CAC42_3954 (Protein lifeguard 4); CAC42_7572 (Pepsin A); CAC42_6180 (Vacuolar protease A); CAC42_6048 (Carboxypeptidase Y A); CAC42_2469 (pH-response regulator protein palH/RIM21); CAC42_7378 (Carboxypeptidase); CAC42_7380 (Septin spn2); CAC42_7419 (pH-response regulator protein palI/prr-5); CAC42_7512 (Septin-type G domain-containing protein); CAC42_5656 (Rhizopuspepsin); CAC42_5785 (Carboxypeptidase); CAC42_369 (Peptidase A1 domain-containing protein); CAC42_2978 (Vacuolar protease A); CAC42_2829 (Carboxypeptidase); CAC42_1054 (Uncharacterized protein); CAC42_506 (Serine/threonine-protein kinase CLA4)
Spindle microtubule, and Positive regulation of actin filament bundle assembly: CAC42_2291 (Inner centromere protein-related protein pic1); CAC42_5488 (Uncharacterized protein); CAC42_3840 (Glutaredoxin domain-containing protein); CAC42_5273 (Protein kinase domain-containing protein); CAC42_1489 (Ethanolamine kinase 2)
MHC class II antigen presentation, and Peptidase M18: CAC42_1350 (Peptidase A1 domain-containing protein); CAC42_1372 (Carboxypeptidase Y); CAC42_1633 (Carboxypeptidase); CAC42_766 (Carboxypeptidase); CAC42_4269 (NmrA domain-containing protein); CAC42_4401 (Rhizopuspepsin); CAC42_262 (Aspartyl aminopeptidase); CAC42_4662 (Carboxypeptidase); CAC42_4701 (Uncharacterized protein); CAC42_3098 (Arrestin_N domain-containing protein); CAC42_3954 (Protein lifeguard 4); CAC42_7572 (Pepsin A); CAC42_6180 (Vacuolar protease A); CAC42_2469 (pH-response regulator protein palH/RIM21); CAC42_7378 (Carboxypeptidase); CAC42_7419 (pH-response regulator protein palI/prr-5); CAC42_5656 (Rhizopuspepsin); CAC42_5785 (Carboxypeptidase); CAC42_369 (Peptidase A1 domain-containing protein); CAC42_2978 (Vacuolar protease A); CAC42_2829 (Carboxypeptidase); CAC42_1054 (Uncharacterized protein)
Serine carboxypeptidase, serine active site, and Aspergillopepsin-like catalytic domain: CAC42_1350 (Peptidase A1 domain-containing protein); CAC42_1633 (Carboxypeptidase); CAC42_4401 (Rhizopuspepsin); CAC42_4662 (Carboxypeptidase); CAC42_3098 (Arrestin_N domain-containing protein); CAC42_7572 (Pepsin A); CAC42_6180 (Vacuolar protease A); CAC42_2469 (pH-response regulator protein palH/RIM21); CAC42_7419 (pH-response regulator protein palI/prr-5); CAC42_5785 (Carboxypeptidase); CAC42_2829 (Carboxypeptidase)
Mixed, incl. Aspergillopepsin-like catalytic domain, and Arrestin-like, N-terminal: CAC42_4401 (Rhizopuspepsin); CAC42_3098 (Arrestin_N domain-containing protein); CAC42_7572 (Pepsin A); CAC42_2469 (pH-response regulator protein palH/RIM21); CAC42_7419 (pH-response regulator protein palI/prr-5); CAC42_5785 (Carboxypeptidase)
Mixed, incl. Xylanase inhibitor N-terminal, and Peptidase M18: CAC42_262 (Aspartyl aminopeptidase); CAC42_4701 (Uncharacterized protein); CAC42_3954 (Protein lifeguard 4); CAC42_7378 (Carboxypeptidase); CAC42_369 (Peptidase A1 domain-containing protein); CAC42_2978 (Vacuolar protease A); CAC42_1054 (Uncharacterized protein)
Septin-type guanine nucleotide-binding (G) domain: CAC42_2669 (Uncharacterized protein); CAC42_239 (Septin spn4); CAC42_4949 (Septin-type G domain-containing protein); CAC42_3920 (Septin-type G domain-containing protein); CAC42_7380 (Septin spn2); CAC42_7512 (Septin-type G domain-containing protein)
Mixed, incl. EMC complex, and Protein insertion into ER membrane: GET1 (Protein GET1); CAC42_1666 (Uncharacterized protein); CAC42_8209 (Uncharacterized protein); CAC42_2242 (Zinc finger protein rsv2); CAC42_697 (Uncharacterized protein); CAC42_736 (PWWP domain-containing protein2); CAC42_650 (Apple domain-containing protein); CAC42_760 (Uncharacterized protein); CAC42_4522 (Transcriptional activator protein UGA3); CAC42_57 (Uncharacterized protein); CAC42_8111 (Uncharacterized protein); GET3 (ATPase GET3); CAC42_4009 (ER membrane protein complex subunit 1); CAC42_4022 (Uncharacterized protein); CAC42_3588 (Hva1_TUDOR domain-containing protein); CAC42_5097 (ER membrane protein complex subunit 3); CAC42_5445 (Uncharacterized protein); CAC42_6105 (Exocyst complex component sec10); CAC42_7402 (Uncharacterized protein); CAC42_7755 (Uncharacterized protein); CAC42_7795 (Small glutamine-rich tetratricopeptide repeat-containing protein 2); CAC42_5874 (Uncharacterized protein); CAC42_5948 (TPR_REGION domain-containing protein); CAC42_5873 (Uncharacterized protein); CAC42_2793 (Uncharacterized protein); CAC42_1056 (Uncharacterized protein); CAC42_1239 (DUF2012 domain-containing protein); CAC42_960 (Uncharacterized protein); CAC42_1575 (ER membrane protein complex subunit 4); CAC42_387 (PWWP domain-containing protein2)
Mixed, incl. EMC complex, and Protein insertion into ER membrane: GET1 (Protein GET1); CAC42_8209 (Uncharacterized protein); CAC42_2242 (Zinc finger protein rsv2); CAC42_697 (Uncharacterized protein); CAC42_736 (PWWP domain-containing protein2); CAC42_760 (Uncharacterized protein); CAC42_4522 (Transcriptional activator protein UGA3); CAC42_57 (Uncharacterized protein); CAC42_8111 (Uncharacterized protein); GET3 (ATPase GET3); CAC42_4009 (ER membrane protein complex subunit 1); CAC42_4022 (Uncharacterized protein); CAC42_5097 (ER membrane protein complex subunit 3); CAC42_6105 (Exocyst complex component sec10); CAC42_7402 (Uncharacterized protein); CAC42_7795 (Small glutamine-rich tetratricopeptide repeat-containing protein 2); CAC42_5874 (Uncharacterized protein); CAC42_5948 (TPR_REGION domain-containing protein); CAC42_5873 (Uncharacterized protein); CAC42_2793 (Uncharacterized protein); CAC42_1056 (Uncharacterized protein); CAC42_1239 (DUF2012 domain-containing protein); CAC42_960 (Uncharacterized protein); CAC42_1575 (ER membrane protein complex subunit 4); CAC42_387 (PWWP domain-containing protein2)
Mixed, incl. Protein insertion into ER membrane, and Calcium:sodium antiporter activity: GET1 (Protein GET1); CAC42_8209 (Uncharacterized protein); CAC42_697 (Uncharacterized protein); CAC42_736 (PWWP domain-containing protein2); CAC42_760 (Uncharacterized protein); CAC42_4522 (Transcriptional activator protein UGA3); CAC42_8111 (Uncharacterized protein); GET3 (ATPase GET3); CAC42_4022 (Uncharacterized protein); CAC42_7402 (Uncharacterized protein); CAC42_7795 (Small glutamine-rich tetratricopeptide repeat-containing protein 2); CAC42_2793 (Uncharacterized protein); CAC42_1056 (Uncharacterized protein); CAC42_960 (Uncharacterized protein); CAC42_387 (PWWP domain-containing protein2)
Protein insertion into ER membrane, and Vacuolar protein processing: GET1 (Protein GET1); CAC42_697 (Uncharacterized protein); CAC42_4522 (Transcriptional activator protein UGA3); CAC42_8111 (Uncharacterized protein); GET3 (ATPase GET3); CAC42_4022 (Uncharacterized protein); CAC42_7402 (Uncharacterized protein); CAC42_7795 (Small glutamine-rich tetratricopeptide repeat-containing protein 2); CAC42_2793 (Uncharacterized protein); CAC42_1056 (Uncharacterized protein)
GET complex, and TRC complex: GET1 (Protein GET1); CAC42_4522 (Transcriptional activator protein UGA3); CAC42_8111 (Uncharacterized protein); GET3 (ATPase GET3); CAC42_7795 (Small glutamine-rich tetratricopeptide repeat-containing protein 2)
EMC complex: CAC42_2242 (Zinc finger protein rsv2); CAC42_57 (Uncharacterized protein); CAC42_4009 (ER membrane protein complex subunit 1); CAC42_5097 (ER membrane protein complex subunit 3); CAC42_6105 (Exocyst complex component sec10); CAC42_5874 (Uncharacterized protein); CAC42_5948 (TPR_REGION domain-containing protein); CAC42_5873 (Uncharacterized protein); CAC42_1239 (DUF2012 domain-containing protein); CAC42_1575 (ER membrane protein complex subunit 4)
EMC complex: CAC42_4009 (ER membrane protein complex subunit 1); CAC42_5097 (ER membrane protein complex subunit 3); CAC42_5948 (TPR_REGION domain-containing protein); CAC42_5873 (Uncharacterized protein); CAC42_1575 (ER membrane protein complex subunit 4)
Mixed, incl. HIT-like superfamily, and SprT-like: CAC42_6655 (4F5 domain-containing protein); CAC42_3712 (ATP_transf domain-containing protein); CAC42_2209 (Uncharacterized protein); CAC42_6418 (Bis(5'-adenosyl)-triphosphatase); CAC42_3866 (HIT domain-containing protein); CAC42_6288 (J domain-containing protein); CAC42_5227 (Uncharacterized protein); CAC42_5449 (Uncharacterized protein); CAC42_2594 (Uncharacterized protein); CAC42_7343 (HMG box-containing protein); CAC42_7759 (CN hydrolase domain-containing protein); CAC42_7834 (HIT domain-containing protein); CAC42_5924 (VOC domain-containing protein); CAC42_2925 (PC4 domain-containing protein); CAC42_2689 (Uncharacterized protein); CAC42_1046 (PP28 domain-containing protein); CAC42_1133 (Uncharacterized protein); CAC42_588 (Grainyhead-like protein 2); CAC42_591 (HMG box-containing protein)
Mixed, incl. HIT-like domain, and SprT-like: CAC42_3712 (ATP_transf domain-containing protein); CAC42_2209 (Uncharacterized protein); CAC42_6418 (Bis(5'-adenosyl)-triphosphatase); CAC42_3866 (HIT domain-containing protein); CAC42_5227 (Uncharacterized protein); CAC42_7343 (HMG box-containing protein); CAC42_7759 (CN hydrolase domain-containing protein); CAC42_7834 (HIT domain-containing protein); CAC42_5924 (VOC domain-containing protein); CAC42_2689 (Uncharacterized protein); CAC42_1133 (Uncharacterized protein); CAC42_588 (Grainyhead-like protein 2); CAC42_591 (HMG box-containing protein)
Histidine triad (HIT) protein, and SprT-like: CAC42_3866 (HIT domain-containing protein); CAC42_7343 (HMG box-containing protein); CAC42_7834 (HIT domain-containing protein); CAC42_5924 (VOC domain-containing protein); CAC42_588 (Grainyhead-like protein 2); CAC42_591 (HMG box-containing protein)
Mixed, incl. 4F5 protein related disordered region, and Positive regulation of DNA-templated transcription, initiation: CAC42_6655 (4F5 domain-containing protein); CAC42_6288 (J domain-containing protein); CAC42_5449 (Uncharacterized protein); CAC42_2594 (Uncharacterized protein); CAC42_2925 (PC4 domain-containing protein); CAC42_1046 (PP28 domain-containing protein)
Mixed, incl. Glycogen metabolism, and Biosynthesis of the N-glycan precursor (dolichol lipid-linked oligosaccharide, LLO) and transfer to a nascent protein: CAC42_1357 (UDP-glucuronic acid decarboxylase 1); CAC42_1369 (1,4-alpha-glucan-branching enzyme); CAC42_3234 (Dolichol-phosphate mannosyltransferase subunit 1); CAC42_3721 (acidPPc domain-containing protein); CAC42_2633 (GDP-Man:Man(3)GlcNAc(2)-PP-Dol alpha-1,2-mannosyltransferase); CAC42_2014 (Obg-like ATPase 1); CAC42_2356 (Uncharacterized protein); CAC42_8137 (Protein phosphatase 1 regulatory subunit 3A); CAC42_824 (RmlD_sub_bind domain-containing protein); CAC42_823 (UDP-glucuronic acid decarboxylase 1); CAC42_679 (Uncharacterized protein); CAC42_808 (Uncharacterized protein); CAC42_4084 (UTP--glucose-1-phosphate uridylyltransferase); CAC42_4274 (Dolichol-phosphate mannosyltransferase subunit 3); CAC42_4418 (Glycogenin-1); CAC42_4232 (GFO_IDH_MocA domain-containing protein); CAC42_4466 (UDP-glucose 4-epimerase); CAC42_6383 (Galactose-1-phosphate uridylyltransferase); CAC42_4503 (Alpha,alpha-trehalose-phosphate synthase); CAC42_170 (Glycogen [starch] synthase); CAC42_6327 (NTP_transferase domain-containing protein); CAC42_4650 (GDP-mannose 3,5-epimerase 1); CAC42_4606 (Uncharacterized protein); CAC42_4778 (Alpha-1,4 glucan phosphorylase); CAC42_4647 (Uncharacterized protein); CAC42_4687 (Uncharacterized protein); CAC42_7203 (Phosphoacetylglucosamine mutase); CAC42_7265 (Phosphoglucomutase); CAC42_7111 (Rhamnogalacturonate lyase); CAC42_7267 (GFO_IDH_MocA domain-containing protein); CAC42_8053 (Lid2 complex component snt2); CAC42_3087 (Uncharacterized protein); CAC42_3116 (Glyco_transf_20 domain-containing protein); CAC42_3085 (Glycogen debranching enzyme); CAC42_19 (Uncharacterized protein); CAC42_3145 (Phosphomannomutase); CAC42_5053 (Uncharacterized protein); CAC42_5114 (S-methyl-5'-thioadenosine phosphorylase); CAC42_5420 (Bifunctional protein GAL10); CAC42_5369 (Alpha-1,3/1,6-mannosyltransferase ALG2); CAC42_1892 (Trehalase); CAC42_2599 (Galactokinase); CAC42_7313 (Cupin_2 domain-containing protein); CAC42_5555 (GFO_IDH_MocA domain-containing protein); CAC42_5594 (L-galactonate dehydratase); CAC42_5743 (Mannose-1-phosphate guanyltransferase); CAC42_5877 (Uncharacterized protein); CAC42_5989 (Uncharacterized protein); CAC42_329 (Uncharacterized protein); CAC42_2952 (Trehalose-phosphatase); CAC42_2885 (Uncharacterized protein); CAC42_1069 (Bifunctional protein gal10); CAC42_885 (Uncharacterized protein); CAC42_984 (Uncharacterized protein); CAC42_1618 (Uncharacterized protein); CAC42_550 (Uncharacterized protein); CAC42_551 (Uncharacterized protein)
Mixed, incl. Nucleotide-sugar metabolic process, and Galactose catabolism: CAC42_1357 (UDP-glucuronic acid decarboxylase 1); CAC42_3234 (Dolichol-phosphate mannosyltransferase subunit 1); CAC42_3721 (acidPPc domain-containing protein); CAC42_2014 (Obg-like ATPase 1); CAC42_2356 (Uncharacterized protein); CAC42_824 (RmlD_sub_bind domain-containing protein); CAC42_823 (UDP-glucuronic acid decarboxylase 1); CAC42_4274 (Dolichol-phosphate mannosyltransferase subunit 3); CAC42_4232 (GFO_IDH_MocA domain-containing protein); CAC42_4466 (UDP-glucose 4-epimerase); CAC42_6383 (Galactose-1-phosphate uridylyltransferase); CAC42_6327 (NTP_transferase domain-containing protein); CAC42_4650 (GDP-mannose 3,5-epimerase 1); CAC42_4606 (Uncharacterized protein); CAC42_7203 (Phosphoacetylglucosamine mutase); CAC42_7111 (Rhamnogalacturonate lyase); CAC42_7267 (GFO_IDH_MocA domain-containing protein); CAC42_8053 (Lid2 complex component snt2); CAC42_3145 (Phosphomannomutase); CAC42_5420 (Bifunctional protein GAL10); CAC42_5369 (Alpha-1,3/1,6-mannosyltransferase ALG2); CAC42_2599 (Galactokinase); CAC42_5555 (GFO_IDH_MocA domain-containing protein); CAC42_5594 (L-galactonate dehydratase); CAC42_5743 (Mannose-1-phosphate guanyltransferase); CAC42_5989 (Uncharacterized protein); CAC42_329 (Uncharacterized protein); CAC42_1069 (Bifunctional protein gal10); CAC42_984 (Uncharacterized protein); CAC42_1618 (Uncharacterized protein)
Mixed, incl. Galactose catabolism, and Gfo/Idh/MocA-like oxidoreductase, N-terminal: CAC42_1357 (UDP-glucuronic acid decarboxylase 1); CAC42_2014 (Obg-like ATPase 1); CAC42_2356 (Uncharacterized protein); CAC42_824 (RmlD_sub_bind domain-containing protein); CAC42_823 (UDP-glucuronic acid decarboxylase 1); CAC42_4232 (GFO_IDH_MocA domain-containing protein); CAC42_4466 (UDP-glucose 4-epimerase); CAC42_6383 (Galactose-1-phosphate uridylyltransferase); CAC42_4650 (GDP-mannose 3,5-epimerase 1); CAC42_7203 (Phosphoacetylglucosamine mutase); CAC42_7267 (GFO_IDH_MocA domain-containing protein); CAC42_8053 (Lid2 complex component snt2); CAC42_5420 (Bifunctional protein GAL10); CAC42_2599 (Galactokinase); CAC42_5555 (GFO_IDH_MocA domain-containing protein); CAC42_5594 (L-galactonate dehydratase); CAC42_1069 (Bifunctional protein gal10); CAC42_984 (Uncharacterized protein)
Galactose metabolic process, and dTDP-glucose 4,6-dehydratase activity: CAC42_1357 (UDP-glucuronic acid decarboxylase 1); CAC42_824 (RmlD_sub_bind domain-containing protein); CAC42_823 (UDP-glucuronic acid decarboxylase 1); CAC42_4232 (GFO_IDH_MocA domain-containing protein); CAC42_4466 (UDP-glucose 4-epimerase); CAC42_6383 (Galactose-1-phosphate uridylyltransferase); CAC42_4650 (GDP-mannose 3,5-epimerase 1); CAC42_7203 (Phosphoacetylglucosamine mutase); CAC42_7267 (GFO_IDH_MocA domain-containing protein); CAC42_2599 (Galactokinase); CAC42_1069 (Bifunctional protein gal10); CAC42_984 (Uncharacterized protein)
Galactose catabolic process via UDP-galactose, and UDP-N-acetylglucosamine metabolic process: CAC42_4466 (UDP-glucose 4-epimerase); CAC42_6383 (Galactose-1-phosphate uridylyltransferase); CAC42_7203 (Phosphoacetylglucosamine mutase); CAC42_2599 (Galactokinase); CAC42_1069 (Bifunctional protein gal10); CAC42_984 (Uncharacterized protein)
Synthesis of GDP-mannose, and N-Glycan biosynthesis: CAC42_3234 (Dolichol-phosphate mannosyltransferase subunit 1); CAC42_3721 (acidPPc domain-containing protein); CAC42_4274 (Dolichol-phosphate mannosyltransferase subunit 3); CAC42_6327 (NTP_transferase domain-containing protein); CAC42_4606 (Uncharacterized protein); CAC42_7111 (Rhamnogalacturonate lyase); CAC42_3145 (Phosphomannomutase); CAC42_5369 (Alpha-1,3/1,6-mannosyltransferase ALG2); CAC42_5743 (Mannose-1-phosphate guanyltransferase); CAC42_5989 (Uncharacterized protein); CAC42_329 (Uncharacterized protein); CAC42_1618 (Uncharacterized protein)
Synthesis of GDP-mannose, and Glycosyl transferases group 1: CAC42_6327 (NTP_transferase domain-containing protein); CAC42_4606 (Uncharacterized protein); CAC42_3145 (Phosphomannomutase); CAC42_5369 (Alpha-1,3/1,6-mannosyltransferase ALG2); CAC42_5743 (Mannose-1-phosphate guanyltransferase); CAC42_329 (Uncharacterized protein)
Mixed, incl. Dolichyldiphosphatase activity, and Dolichyl-phosphate beta-D-mannosyltransferase activity: CAC42_3234 (Dolichol-phosphate mannosyltransferase subunit 1); CAC42_3721 (acidPPc domain-containing protein); CAC42_4274 (Dolichol-phosphate mannosyltransferase subunit 3); CAC42_5989 (Uncharacterized protein); CAC42_1618 (Uncharacterized protein)
Mixed, incl. Nucleocytoplasmic carrier activity, and MBF transcription complex: CAC42_1431 (Importin N-terminal domain-containing protein); CAC42_1653 (Importin N-terminal domain-containing protein); CAC42_2294 (Importin N-terminal domain-containing protein); CAC42_727 (Diadenosine 5',5'''-P1,P4-tetraphosphate phosphorylase 2); CAC42_769 (Uncharacterized protein); CAC42_861 (Uncharacterized protein); CAC42_6355 (Ribosomal RNA-processing protein 8); CAC42_4511 (Uncharacterized protein); CAC42_120 (Uncharacterized protein); CAC42_4762 (Importin N-terminal domain-containing protein); CAC42_4845 (Uncharacterized protein); CAC42_5004 (Uncharacterized protein); CAC42_6950 (Importin subunit beta-1); CAC42_7100 (Pumilio domain-containing protein); CAC42_2996 (Importin subunit alpha); CAC42_6271 (Importin subunit beta-5); CAC42_5664 (RRM domain-containing protein); CAC42_5917 (Importin N-terminal domain-containing protein); CAC42_2943 (U3 small nucleolar RNA-associated protein 20); CAC42_1267 (Exportin-T); CAC42_476 (Importin N-terminal domain-containing protein); CAC42_527 (Xpo1 domain-containing protein)
Glycogen metabolism, and Trehalose metabolic process: CAC42_1369 (1,4-alpha-glucan-branching enzyme); CAC42_2633 (GDP-Man:Man(3)GlcNAc(2)-PP-Dol alpha-1,2-mannosyltransferase); CAC42_8137 (Protein phosphatase 1 regulatory subunit 3A); CAC42_679 (Uncharacterized protein); CAC42_4084 (UTP--glucose-1-phosphate uridylyltransferase); CAC42_4418 (Glycogenin-1); CAC42_4503 (Alpha,alpha-trehalose-phosphate synthase); CAC42_170 (Glycogen [starch] synthase); CAC42_4778 (Alpha-1,4 glucan phosphorylase); CAC42_4647 (Uncharacterized protein); CAC42_4687 (Uncharacterized protein); CAC42_7265 (Phosphoglucomutase); CAC42_3087 (Uncharacterized protein); CAC42_3116 (Glyco_transf_20 domain-containing protein); CAC42_3085 (Glycogen debranching enzyme); CAC42_5053 (Uncharacterized protein); CAC42_5114 (S-methyl-5'-thioadenosine phosphorylase); CAC42_1892 (Trehalase); CAC42_7313 (Cupin_2 domain-containing protein); CAC42_2952 (Trehalose-phosphatase); CAC42_2885 (Uncharacterized protein); CAC42_550 (Uncharacterized protein); CAC42_551 (Uncharacterized protein)
Glycogen metabolism, and Trehalose metabolic process: CAC42_1369 (1,4-alpha-glucan-branching enzyme); CAC42_2633 (GDP-Man:Man(3)GlcNAc(2)-PP-Dol alpha-1,2-mannosyltransferase); CAC42_8137 (Protein phosphatase 1 regulatory subunit 3A); CAC42_679 (Uncharacterized protein); CAC42_4084 (UTP--glucose-1-phosphate uridylyltransferase); CAC42_4418 (Glycogenin-1); CAC42_4503 (Alpha,alpha-trehalose-phosphate synthase); CAC42_170 (Glycogen [starch] synthase); CAC42_4778 (Alpha-1,4 glucan phosphorylase); CAC42_4647 (Uncharacterized protein); CAC42_7265 (Phosphoglucomutase); CAC42_3116 (Glyco_transf_20 domain-containing protein); CAC42_3085 (Glycogen debranching enzyme); CAC42_5053 (Uncharacterized protein); CAC42_5114 (S-methyl-5'-thioadenosine phosphorylase); CAC42_1892 (Trehalase); CAC42_2952 (Trehalose-phosphatase); CAC42_2885 (Uncharacterized protein)
Nucleocytoplasmic carrier activity, and Exportin 1-like protein: CAC42_1431 (Importin N-terminal domain-containing protein); CAC42_1653 (Importin N-terminal domain-containing protein); CAC42_2294 (Importin N-terminal domain-containing protein); CAC42_727 (Diadenosine 5',5'''-P1,P4-tetraphosphate phosphorylase 2); CAC42_769 (Uncharacterized protein); CAC42_861 (Uncharacterized protein); CAC42_6355 (Ribosomal RNA-processing protein 8); CAC42_4511 (Uncharacterized protein); CAC42_4762 (Importin N-terminal domain-containing protein); CAC42_5004 (Uncharacterized protein); CAC42_6950 (Importin subunit beta-1); CAC42_2996 (Importin subunit alpha); CAC42_6271 (Importin subunit beta-5); CAC42_5917 (Importin N-terminal domain-containing protein); CAC42_2943 (U3 small nucleolar RNA-associated protein 20); CAC42_1267 (Exportin-T); CAC42_476 (Importin N-terminal domain-containing protein)
Glycogen metabolic process, and Trehalose metabolic process: CAC42_1369 (1,4-alpha-glucan-branching enzyme); CAC42_679 (Uncharacterized protein); CAC42_4084 (UTP--glucose-1-phosphate uridylyltransferase); CAC42_4418 (Glycogenin-1); CAC42_4503 (Alpha,alpha-trehalose-phosphate synthase); CAC42_170 (Glycogen [starch] synthase); CAC42_4778 (Alpha-1,4 glucan phosphorylase); CAC42_7265 (Phosphoglucomutase); CAC42_3116 (Glyco_transf_20 domain-containing protein); CAC42_3085 (Glycogen debranching enzyme); CAC42_1892 (Trehalase); CAC42_2952 (Trehalose-phosphatase)
Glycogen metabolic process: CAC42_1369 (1,4-alpha-glucan-branching enzyme); CAC42_4084 (UTP--glucose-1-phosphate uridylyltransferase); CAC42_4418 (Glycogenin-1); CAC42_170 (Glycogen [starch] synthase); CAC42_4778 (Alpha-1,4 glucan phosphorylase); CAC42_7265 (Phosphoglucomutase); CAC42_3085 (Glycogen debranching enzyme)
Trehalose metabolic process: CAC42_679 (Uncharacterized protein); CAC42_4503 (Alpha,alpha-trehalose-phosphate synthase); CAC42_3116 (Glyco_transf_20 domain-containing protein); CAC42_1892 (Trehalase); CAC42_2952 (Trehalose-phosphatase)
Nucleocytoplasmic carrier activity, and NAP-like superfamily: CAC42_1431 (Importin N-terminal domain-containing protein); CAC42_1653 (Importin N-terminal domain-containing protein); CAC42_2294 (Importin N-terminal domain-containing protein); CAC42_769 (Uncharacterized protein); CAC42_861 (Uncharacterized protein); CAC42_6355 (Ribosomal RNA-processing protein 8); CAC42_6950 (Importin subunit beta-1); CAC42_2996 (Importin subunit alpha); CAC42_6271 (Importin subunit beta-5); CAC42_5917 (Importin N-terminal domain-containing protein); CAC42_476 (Importin N-terminal domain-containing protein)
Importin beta family, and Cse1: CAC42_2294 (Importin N-terminal domain-containing protein); CAC42_6355 (Ribosomal RNA-processing protein 8); CAC42_6950 (Importin subunit beta-1); CAC42_2996 (Importin subunit alpha); CAC42_5917 (Importin N-terminal domain-containing protein); CAC42_476 (Importin N-terminal domain-containing protein)
